Phospholipid biosynthesis I

Organism: Chlamydomonas reinhardtii
Source: Plant Reactome R-CRE-1119402; GO: phospholipid biosynthetic process (GO:0008654)

Inferred computationally, by protein orthology, from the curated rice pathway; names of forms and residue numbers follow that pathway's proteins.

Part of: Fatty acid and lipid metabolism

Steps (the source gives no order; links and order are inferred where one step's product is used by another):

(1) DHAP from G3P
G3P + NAD(P)+ -> DHAP + H+ + NAD(P)H
Location: cytosol
Catalyst: Homologues of Glycerol-3-phosphate dehydrogenase, glycerol-3-phosphate dehydrogenase [NAD(P)+] activity (EC 1.1.1.94)
Where:
  G3P = sn-glycerol 3-phosphate(2-)
  DHAP = glycerone phosphate(2-)
  Homologues of Glycerol-3-phosphate dehydrogenase = any of CHLRE_01g053150v5, CHLRE_01g053000v5, CHLRE_10g421700v5
Next: step 2

(2) G3P from DHAP
DHAP + H+ + NAD(P)H -> G3P + NAD(P)+
Location: cytosol
Next: step 3, step 1

(3) Synthesis of 1-acyl-sn-glycerol-3-phosphate
G3P + acyl-CoA -> 1-acyl LPA + CoA-SH
Location: cytosol
Catalyst: CHLRE_06g273250v5 [endoplasmic reticulum membrane], glycerol-3-phosphate O-acyltransferase activity (EC 2.3.1.15)
Where:
  1-acyl LPA = 1-acyl-sn-glycerol 3-phosphate
  CoA-SH = coenzyme A(4-)

(4) Synthesis of 1-acyl-sn-glycerol-3-phosphate
acyl-CoA [chloroplast stroma] + G3P [chloroplast stroma] -> 1-acyl-sn-glycerol-3-phosphate [chloroplast envelope] + CoA-SH [chloroplast stroma]
Catalyst: CHLRE_02g143000v5 [chloroplast stroma], glycerol-3-phosphate O-acyltransferase activity (EC 2.3.1.15)
Next: step 5

(5) Synthesis of phosphatidic acid
1-acyl-sn-glycerol-3-phosphate [chloroplast envelope] + acyl-CoA [chloroplast stroma] -> PA [chloroplast envelope] + CoA-SH [chloroplast stroma]
Catalyst: CHLRE_09g398289v5 [chloroplast envelope], 1-acylglycerol-3-phosphate O-acyltransferase activity (EC 2.3.1.51)
Where:
  PA = phosphatidate(2-)

(6) CDP-DAG synthesis
CTP [cytosol] + PA [cytosol] -> CDP-DAG [endoplasmic reticulum membrane] + PPi [cytosol]
Catalyst: Phosphatidate cytidylyltransferase [endoplasmic reticulum membrane], phosphatidate cytidylyltransferase activity (EC 2.7.7.41)
Where:
  CDP-DAG = CDP-diacylglycerol(2-)
  Phosphatidate cytidylyltransferase = any of CHLRE_03g186200v5, CHLRE_06g262450v5
Leads on, in another pathway, to: CDP-diacylglycerol+glycerol-3-phosphate-->phosphatidylglycerol phosphate+CMP (in Cardiolipin biosynthesis)

(7) Decarboxylation of phosphatidylserine
PS [mitochondrial inner membrane] -> PE [mitochondrial inner membrane] + CO2 [mitochondrial matrix]
Catalyst: CHLRE_02g119600v5 [mitochondrial inner membrane], phosphatidylserine decarboxylase activity (EC 4.1.1.65)
Where:
  PS = 3-sn-phosphatidyl-L-serine
  PE = phosphatidylethanolamine zwitterion

Members (9): CHLRE_01g053000v5, CHLRE_01g053150v5, CHLRE_02g119600v5, CHLRE_02g143000v5, CHLRE_03g186200v5, CHLRE_06g262450v5, CHLRE_06g273250v5, CHLRE_09g398289v5, CHLRE_10g421700v5